Ascorbate and aldarate metabolism in Bacillus cereus subsp cytotoxis NVH 391 98
Subsystem of AGORA2 Bacillus cereus subsp cytotoxis NVH 391 98, a genome-scale metabolic model of Bacillus cereus subsp cytotoxis NVH 391 98, version 2.01. It holds 4 reactions and 4 genes.

1. galactarate dehydratase, EC 4.2.1.42
   D-Galactarate → 5-Dehydro-4-deoxy-D-glucarate + H2O  (cytosol)
   Genes: BCER98_RS02450 or rfbB or rfbB

2. 5-Dehydro-4-deoxy-D-glucarate hydro-lyase (decarboxylating), irreversible
   5-Dehydro-4-deoxy-D-glucarate + H+ → 2,5-Dioxopentanoate + CO2 + H2O  (cytosol)
   Genes: rfbG

3. L-gulono-1,4-lactone oxidase (EC 1.1.3.8)
   L-ascorbate + H+ ⇌ L-xylo-Hexulonolactone  (cytosol)
   Genes: BCER98_RS03205

4. L-gulono-1,4-lactone oxidase (EC 1.1.3.8)
   L-gulono-1,4-lactone + O2 → Hydrogen peroxide + L-xylo-Hexulonolactone  (cytosol)
   Genes: BCER98_RS03205